# Cell wall organisation > hemicellulose > xyloglucan > modification and degradation > alpha-L-fucosidase (FXG)

Organism: Lotus japonicus
Source: MapMan bin assignment (PLAZA 5.0)

Genes assigned to this bin (4):
- Lj1g0019953
- Lj1g0009053
- Lj4g0017281
- Lj3g0009431

Identifier: 21.2.1.2.7
Parent bin: Cell wall organisation > hemicellulose > xyloglucan > modification and degradation
